One subsystem of EMBL GEMs Dechloromonas denitrificans ATCC BAA 841, a genome-scale metabolic model of Dechloromonas denitrificans ATCC BAA 841: 9 reactions and 6 genes.
The model file names no subsystems; reactions are grouped by the subsystem or pathway that their identifiers have in BiGG, VMH, KEGG or MetaCyc, so a group may be only a fragment of its pathway.

- NADP+ + D-Serine <=> 2-Aminomalonate semialdehyde + H+ + NADPH in the cytosol. D-serine dehydrogenase, no gene assigned.
- NADP+ + L-Serine <=> 2-Aminomalonate semialdehyde + H+ + NADPH in the cytosol. L-serine dehydrogenase (EC 1.1.1.276), no gene assigned.
- ATP + (R)-Glycerate => D-Glycerate 2-phosphate + ADP + H+ in the cytosol. Glycerate kinase (EC 2.7.1.31), encoded by WP_066883926.1.
- 3-Phospho-D-glycerate + NAD+ => 3-Phosphohydroxypyruvate + H+ + NADH in the cytosol. Phosphoglycerate dehydrogenase (EC 1.1.1.95), no gene assigned.
- 3-Phosphohydroxypyruvate + L-Glutamate => 2-Oxoglutarate + O-Phospho-L-serine in the cytosol. Phosphoserine transaminase (EC 2.6.1.52), encoded by WP_066883417.1.
- H2O + O-Phospho-L-serine => Phosphate + L-Serine in the cytosol. Phosphoserine phosphatase (L-serine) (EC 3.1.3.3), encoded by WP_066879582.1 or WP_066882786.1.
- L-Serine + 5,6,7,8-Tetrahydrofolate <=> Glycine + H2O + 5,10-Methylenetetrahydrofolate in the cytosol. Glycine hydroxymethyltransferase, reversible (EC 2.1.2.1), encoded by WP_066881162.1.
- Acetyl-CoA + Glycine <=> L-2-Amino-3-oxobutanoate + CoA in the cytosol. Glycine C-acetyltransferase (EC 2.3.1.37), no gene assigned.
- L-Serine => Ammonium + Pyruvate in the cytosol. L-serine deaminase (EC 4.3.1.19), encoded by WP_066885767.1.

Genes: WP_066881162.1, WP_066883926.1, WP_066883417.1, WP_066879582.1, WP_066882786.1, WP_066885767.1

Subsystem: Glycine and Serine Metabolism